AGORA2 Eubacterium rectale ATCC 33656: Folate metabolism
Organism: Eubacterium rectale ATCC 33656
11 reactions and 9 genes.

1. Meso-diaminopimelate D-dehydrogenase (DAPMDH), EC 1.4.1.16
   meso-2,6-Diaminoheptanedioate + Water + Nicotinamide adenine dinucleotide phosphate <-> proton + L-2-Amino-6-oxopimelate + Nicotinamide adenine dinucleotide phosphate - reduced + Ammonium  (cytosol)
   Genes: 515619.6.1229.peg
   MetaNetX MNXR93769

2. dihydrofolate synthase (DHFS), EC 6.3.2.12
   ATP + Dihydropteroate + L-glutamate -> ADP + 7,8-Dihydrofolate + proton + hydrogenphosphate  (cytosol)
   Genes: 515619.6.2074_11_19.peg
   MetaNetX MNXR32670

3. dihydrofolate reductase (DHFOR2), EC 1.5.1.3
   7,8-Dihydrofolate + Nicotinamide adenine dinucleotide phosphate <-> Folate + Nicotinamide adenine dinucleotide phosphate - reduced  (cytosol)
   Genes: 515619.16.peg.1127
   MetaNetX MNXR2269

4. Dihydrofolate Reductase (DHFR), EC 1.5.1.3
   7,8-Dihydrofolate + proton + Nicotinamide adenine dinucleotide phosphate - reduced <-> Nicotinamide adenine dinucleotide phosphate + 5,6,7,8-Tetrahydrofolate  (cytosol)
   Genes: 515619.6.1055_12.peg
   Rhea 15012; KEGG R00939; MetaNetX MNXR97401

5. TetrahydrofolateL-glutamate gamma-ligase (ADP-forming) (FPGS_tm), EC 6.3.2.17
   ATP + L-glutamate + 5,6,7,8-Tetrahydrofolate -> ADP + proton + hydrogenphosphate + Tetrahydrofolyl-[Glu](2)  (cytosol)
   Genes: 515619.6.2074_11_19.peg
   MetaNetX MNXR82872

6. Formate-Tetrahydrofolate Ligase (FTHFL), EC 6.3.2.17
   ATP + Formate + 5,6,7,8-Tetrahydrofolate -> 10-Formyltetrahydrofolate + ADP + hydrogenphosphate  (cytosol)
   Genes: 515619.16.peg.1789
   MetaNetX MNXR2319

7. Folylpolyglutamate Synthetase (10Fthf) (FPGS7), EC 6.3.2.17
   10-Formyltetrahydrofolate + ATP + 4 L-glutamate -> 10-formyltetrahydrofolate-[Glu](5) + ADP + 3 Water + proton + hydrogenphosphate  (cytosol)
   Genes: 515619.16.peg.2178 and 515619.16.peg.2178
   MetaNetX MNXR81305

8. Methenyltetrahydrofolate Cyclohydrolase (MTHFC), EC 3.5.4.9
   Water + 5,10-Methenyltetrahydrofolate <-> 10-Formyltetrahydrofolate + proton  (cytosol)
   Genes: (515619.16.peg.1788 and 515619.16.peg.1788) or 515619.16.peg.1789
   Rhea 23703; KEGG R01655; MetaNetX MNXR101748

9. 5-Formethyltetrahydrofolate Cyclo-Ligase (FTHFCL), EC 6.3.3.2
   5-formyltetrahydrofolate(2-) + ATP -> ADP + 5,10-Methenyltetrahydrofolate + hydrogenphosphate  (cytosol)
   Genes: 515619.16.peg.1487
   Rhea 10491; KEGG R02301; MetaNetX MNXR99668

10. Methylenetetrahydrofolate Dehydrogenase (NADP) (MTHFD), EC 1.5.1.5
   5,10-Methylenetetrahydrofolate + Nicotinamide adenine dinucleotide phosphate <-> 5,10-Methenyltetrahydrofolate + Nicotinamide adenine dinucleotide phosphate - reduced  (cytosol)
   Genes: 515619.16.peg.1788 and 515619.16.peg.1788
   Rhea 22815; KEGG R01220; MetaNetX MNXR101749

11. methylenetetrahydrofolate reductase NADPH2 (METFR), EC 1.5.1.20
   5-Methyltetrahydrofolate + Nicotinamide adenine dinucleotide phosphate <-> 2 proton + 5,10-Methylenetetrahydrofolate + Nicotinamide adenine dinucleotide phosphate - reduced  (cytosol)
   Genes: 515619.16.peg.2011
   MetaNetX MNXR3645

Genes: 515619.6.1229.peg, 515619.16.peg.1127, 515619.6.1055_12.peg, 515619.6.2074_11_19.peg, 515619.16.peg.2178, 515619.16.peg.1487, 515619.16.peg.1789, 515619.16.peg.2011, 515619.16.peg.1788